Naphthalene degradation - Pseudomonas kermanshahensis
KEGG pathway pkm00626
Organism: Pseudomonas kermanshahensis (Prokaryotes > Bacteria > other Gammaproteobacteria > Pseudomonas)
Projected from a reference pathway through KEGG orthologs, so not all of it need apply to this organism.
Only part of this genome's gene assignments is listed here.
Class: Metabolism > Xenobiotics biodegradation and metabolism

Reactions
- 1-Hydroxymethylnaphthalene => 1-Naphthaldehyde. 1-Hydroxymethylnaphthalene + NAD+ <=> 1-Naphthaldehyde + NADH + H+ (R06917, EC 1.1.1.1). Catalysed by S-(hydroxymethyl)glutathione dehydrogenase / alcohol dehydrogenase: PZ739_05780; alcohol dehydrogenase, propanol-preferring: adhP (PZ739_17480).
- (2-Naphthyl)methanol => 2-Naphthaldehyde. (2-Naphthyl)methanol + NAD+ <=> 2-Naphthaldehyde + NADH + H+ (R06927, EC 1.1.1.1). Catalysed by S-(hydroxymethyl)glutathione dehydrogenase / alcohol dehydrogenase: PZ739_05780; alcohol dehydrogenase, propanol-preferring: adhP.
